RNA processing > organelle machinery > post-transcriptional gene expression regulation
Malus domestica, MapMan bin assignment (PLAZA 5.0)

Identifier: 16.11.5
Parent bin: RNA processing > organelle machinery
Child terms with annotated genes: RNA processing > organelle machinery > post-transcriptional gene expression regulation > plastidial mRNA chaperone (RLSB/BSF) (1); RNA processing > organelle machinery > post-transcriptional gene expression regulation > plastidial mRNA processing factor (SOT5) (1); RNA processing > organelle machinery > post-transcriptional gene expression regulation > plastidial mRNA processing factor (DG1) (1); RNA processing > organelle machinery > post-transcriptional gene expression regulation > plastidial mRNA processing factor (CRP1) (2); RNA processing > organelle machinery > post-transcriptional gene expression regulation > plastidial mRNA processing factor (PPR10) (3); RNA processing > organelle machinery > post-transcriptional gene expression regulation > plastidial transcript stability factor (HCF107) (1); RNA processing > organelle machinery > post-transcriptional gene expression regulation > plastidial RNA processing factor (PPR287) (2); RNA processing > organelle machinery > post-transcriptional gene expression regulation > mitochondrial transcript stability factor (MTSF1) (1); RNA processing > organelle machinery > post-transcriptional gene expression regulation > plastidial rRNA processing factor (SOT1) (2); RNA processing > organelle machinery > post-transcriptional gene expression regulation > plastidial RNA processing factor (SVR7) (1)

RNA processing > organelle machinery > post-transcriptional gene expression regulation > plastidial mRNA chaperone (RLSB/BSF) (1):
MD05G1034600

RNA processing > organelle machinery > post-transcriptional gene expression regulation > plastidial mRNA processing factor (SOT5) (1):
- MD05G1264100

RNA processing > organelle machinery > post-transcriptional gene expression regulation > plastidial mRNA processing factor (DG1) (1):
MD02G1186800

RNA processing > organelle machinery > post-transcriptional gene expression regulation > plastidial mRNA processing factor (CRP1) (2):
MD12G1003200, MD15G1002100

RNA processing > organelle machinery > post-transcriptional gene expression regulation > plastidial mRNA processing factor (PPR10) (3):
MD10G1101600 MD13G1249100 MD16G1255600

RNA processing > organelle machinery > post-transcriptional gene expression regulation > plastidial transcript stability factor (HCF107) (1):
- MD13G1154800

RNA processing > organelle machinery > post-transcriptional gene expression regulation > plastidial RNA processing factor (PPR287) (2):
- MD17G1132200
- MD09G1145700

RNA processing > organelle machinery > post-transcriptional gene expression regulation > mitochondrial transcript stability factor (MTSF1) (1):
MD04G1034700

RNA processing > organelle machinery > post-transcriptional gene expression regulation > plastidial rRNA processing factor (SOT1) (2):
MD06G1031400, MD16G1277300

RNA processing > organelle machinery > post-transcriptional gene expression regulation > plastidial RNA processing factor (SVR7) (1):
MD10G1337400
